Valine, leucine and isoleucine degradation - Dichomitus squalens
KEGG pathway dsq00280
Organism: Dichomitus squalens (Eukaryotes > Fungi > Basidiomycetes > Agaricomycetes)
The steps and any description are KEGG's general ones. This genome's genes are matched to them by orthology.
Class: Metabolism > Amino acid metabolism

[Leucine degradation, leucine => acetoacetate + acetyl-CoA (module M00036, complete in this genome)]
1. L-Leucine <=> 4-Methyl-2-oxopentanoate. L-Leucine + 2-Oxoglutarate <=> 4-Methyl-2-oxopentanoate + L-Glutamate (R01090, EC 2.6.1.42). Catalysed by branched-chain amino acid aminotransferase: DICSQDRAFT_130786.
2. 4-Methyl-2-oxopentanoate + Enzyme N6-(lipoyl)lysine => [Dihydrolipoyllysine-residue (2-methylpropanoyl)transferase] S-(3-methylbutanoyl)dihydrolipoyllysine. 4-Methyl-2-oxopentanoate + Thiamin diphosphate <=> 3-Methyl-1-hydroxybutyl-ThPP + CO2 (R07601, EC 1.2.4.4). Catalysed by 2-oxoisovalerate dehydrogenase E1 component subunit alpha: DICSQDRAFT_183691; 2-oxoisovalerate dehydrogenase E1 component subunit beta: DICSQDRAFT_177535. Then: 3-Methyl-1-hydroxybutyl-ThPP + Enzyme N6-(lipoyl)lysine <=> [Dihydrolipoyllysine-residue (2-methylpropanoyl)transferase] S-(3-methylbutanoyl)dihydrolipoyllysine + Thiamin diphosphate (R07602, EC 1.2.4.4). Catalysed by 2-oxoisovalerate dehydrogenase E1 component subunit alpha: DICSQDRAFT_183691; 2-oxoisovalerate dehydrogenase E1 component subunit beta: DICSQDRAFT_177535.
3. [Dihydrolipoyllysine-residue (2-methylpropanoyl)transferase] S-(3-methylbutanoyl)dihydrolipoyllysine => 3-Methylbutanoyl-CoA + Enzyme N6-(dihydrolipoyl)lysine. 3-Methylbutanoyl-CoA + Enzyme N6-(dihydrolipoyl)lysine <=> CoA + [Dihydrolipoyllysine-residue (2-methylpropanoyl)transferase] S-(3-methylbutanoyl)dihydrolipoyllysine (R04097, EC 2.3.1.168). Catalysed by 2-oxoisovalerate dehydrogenase E2 component (dihydrolipoyl transacylase): DICSQDRAFT_109749.
4. Enzyme N6-(dihydrolipoyl)lysine => Enzyme N6-(lipoyl)lysine. Enzyme N6-(dihydrolipoyl)lysine + NAD+ <=> Enzyme N6-(lipoyl)lysine + NADH + H+ (R07618, EC 1.8.1.4). Catalysed by dihydrolipoyl dehydrogenase: DICSQDRAFT_137692.
5. From the product of step 3: 3-Methylbutanoyl-CoA => 3-Methylcrotonyl-CoA. 3-Methylbutanoyl-CoA + FAD <=> 3-Methylcrotonyl-CoA + FADH2 (R04095, EC 1.3.8.4, 1.3.8.7). Catalysed by acyl-CoA dehydrogenase: DICSQDRAFT_103313; isovaleryl-CoA dehydrogenase: DICSQDRAFT_97995.
6. 3-Methylcrotonyl-CoA => 3-Methylglutaconyl-CoA. ATP + 3-Methylcrotonyl-CoA + HCO3- <=> ADP + Orthophosphate + 3-Methylglutaconyl-CoA (R04138, EC 6.4.1.4). Catalysed by 3-methylcrotonyl-CoA carboxylase alpha subunit: DICSQDRAFT_165324; 3-methylcrotonyl-CoA carboxylase beta subunit: DICSQDRAFT_103192.
7. 3-Methylglutaconyl-CoA <=> (S)-3-Hydroxy-3-methylglutaryl-CoA. (S)-3-Hydroxy-3-methylglutaryl-CoA <=> 3-Methylglutaconyl-CoA + H2O (R02085, EC 4.2.1.18). Catalysed by methylglutaconyl-CoA hydratase: DICSQDRAFT_168503.
8. (S)-3-Hydroxy-3-methylglutaryl-CoA => Acetoacetate. (S)-3-Hydroxy-3-methylglutaryl-CoA <=> Acetyl-CoA + Acetoacetate (R01360, EC 4.1.3.4). Catalysed by hydroxymethylglutaryl-CoA lyase: DICSQDRAFT_138325.

[Further reactions]
  3-Methyl-2-oxobutanoic acid + Thiamin diphosphate => 2-Methyl-1-hydroxypropyl-ThPP. 3-Methyl-2-oxobutanoic acid + Thiamin diphosphate <=> 2-Methyl-1-hydroxypropyl-ThPP + CO2 (R07599, EC 1.2.4.4). Catalysed by 2-oxoisovalerate dehydrogenase E1 component subunit alpha: DICSQDRAFT_183691; 2-oxoisovalerate dehydrogenase E1 component subunit beta: DICSQDRAFT_177535.
  2-Methyl-1-hydroxypropyl-ThPP + Enzyme N6-(lipoyl)lysine <=> [Dihydrolipoyllysine-residue (2-methylpropanoyl)transferase] S-(2-methylpropanoyl)dihydrolipoyllysine + Thiamin diphosphate (R07600, EC 1.2.4.4). Catalysed by 2-oxoisovalerate dehydrogenase E1 component subunit alpha: DICSQDRAFT_183691; 2-oxoisovalerate dehydrogenase E1 component subunit beta: DICSQDRAFT_177535.
  (S)-3-Methyl-2-oxopentanoic acid + Thiamin diphosphate => 2-Methyl-1-hydroxybutyl-ThPP. (S)-3-Methyl-2-oxopentanoic acid + Thiamin diphosphate <=> 2-Methyl-1-hydroxybutyl-ThPP + CO2 (R07603, EC 1.2.4.4). Catalysed by 2-oxoisovalerate dehydrogenase E1 component subunit alpha: DICSQDRAFT_183691; 2-oxoisovalerate dehydrogenase E1 component subunit beta: DICSQDRAFT_177535.
  Enzyme N6-(lipoyl)lysine + 2-Methyl-1-hydroxybutyl-ThPP => [Dihydrolipoyllysine-residue (2-methylpropanoyl)transferase] S-(2-methylbutanoyl)dihydrolipoyllysine + Thiamin diphosphate. 2-Methyl-1-hydroxybutyl-ThPP + Enzyme N6-(lipoyl)lysine <=> [Dihydrolipoyllysine-residue (2-methylpropanoyl)transferase] S-(2-methylbutanoyl)dihydrolipoyllysine + Thiamin diphosphate (R07604, EC 1.2.4.4). Catalysed by 2-oxoisovalerate dehydrogenase E1 component subunit alpha: DICSQDRAFT_183691; 2-oxoisovalerate dehydrogenase E1 component subunit beta: DICSQDRAFT_177535.
  [Dihydrolipoyllysine-residue (2-methylpropanoyl)transferase] S-(2-methylbutanoyl)dihydrolipoyllysine => (S)-2-Methylbutanoyl-CoA + Enzyme N6-(dihydrolipoyl)lysine. (S)-2-Methylbutanoyl-CoA + Enzyme N6-(dihydrolipoyl)lysine <=> CoA + [Dihydrolipoyllysine-residue (2-methylpropanoyl)transferase] S-(2-methylbutanoyl)dihydrolipoyllysine (R03174, EC 2.3.1.168). Catalysed by 2-oxoisovalerate dehydrogenase E2 component (dihydrolipoyl transacylase): DICSQDRAFT_109749.
  (S)-2-Methylbutanoyl-CoA => 2-Methylbut-2-enoyl-CoA. (S)-2-Methylbutanoyl-CoA + Acceptor <=> 2-Methylbut-2-enoyl-CoA + Reduced acceptor (R03172, EC 1.3.8.5, 1.3.8.7). Catalysed by acyl-CoA dehydrogenase: DICSQDRAFT_103313; short-chain 2-methylacyl-CoA dehydrogenase: DICSQDRAFT_135367.
  2-Methylbut-2-enoyl-CoA => (2S,3S)-3-Hydroxy-2-methylbutanoyl-CoA. (2S,3S)-3-Hydroxy-2-methylbutanoyl-CoA <=> 2-Methylbut-2-enoyl-CoA + H2O (R04204, EC 4.2.1.17). Catalysed by enoyl-CoA hydratase: DICSQDRAFT_108586.
  2-Methylacetoacetyl-CoA => Propanoyl-CoA + Acetyl-CoA. Propanoyl-CoA + Acetyl-CoA <=> CoA + 2-Methylacetoacetyl-CoA (R00927, EC 2.3.1.16). Catalysed by acetyl-CoA acyltransferase 1: DICSQDRAFT_130920, DICSQDRAFT_164728, DICSQDRAFT_87776.
  Acetyl-CoA <=> Acetoacetyl-CoA. 2 Acetyl-CoA <=> CoA + Acetoacetyl-CoA (R00238, EC 2.3.1.16, 2.3.1.9). Catalysed by acetyl-CoA C-acetyltransferase: DICSQDRAFT_145972; acetyl-CoA acyltransferase 1: DICSQDRAFT_130920, DICSQDRAFT_164728, DICSQDRAFT_87776.
  Acetyl-CoA + Acetoacetyl-CoA => (S)-3-Hydroxy-3-methylglutaryl-CoA. (S)-3-Hydroxy-3-methylglutaryl-CoA + CoA <=> Acetyl-CoA + H2O + Acetoacetyl-CoA (R01978, EC 2.3.3.10). Catalysed by hydroxymethylglutaryl-CoA synthase: DICSQDRAFT_92577.
  [Dihydrolipoyllysine-residue (2-methylpropanoyl)transferase] S-(2-methylpropanoyl)dihydrolipoyllysine => 2-Methylpropanoyl-CoA + Enzyme N6-(dihydrolipoyl)lysine. 2-Methylpropanoyl-CoA + Enzyme N6-(dihydrolipoyl)lysine <=> CoA + [Dihydrolipoyllysine-residue (2-methylpropanoyl)transferase] S-(2-methylpropanoyl)dihydrolipoyllysine (R02662, EC 2.3.1.168). Catalysed by 2-oxoisovalerate dehydrogenase E2 component (dihydrolipoyl transacylase): DICSQDRAFT_109749.
  2-Methylpropanoyl-CoA => 2-Methylprop-2-enoyl-CoA. 2-Methylpropanoyl-CoA + Acceptor <=> 2-Methylprop-2-enoyl-CoA + Reduced acceptor (R02661, EC 1.3.8.5, 1.3.8.7). Catalysed by acyl-CoA dehydrogenase: DICSQDRAFT_103313; short-chain 2-methylacyl-CoA dehydrogenase: DICSQDRAFT_135367.
  2-Methylprop-2-enoyl-CoA => (S)-3-Hydroxyisobutyryl-CoA. 2-Methylprop-2-enoyl-CoA + H2O <=> (S)-3-Hydroxyisobutyryl-CoA (R04224, EC 4.2.1.17). Catalysed by enoyl-CoA hydratase: DICSQDRAFT_108586.
  (S)-3-Hydroxyisobutyryl-CoA => (S)-3-Hydroxyisobutyrate. (S)-3-Hydroxyisobutyryl-CoA + H2O <=> CoA + (S)-3-Hydroxyisobutyrate (R05064, EC 3.1.2.4). Catalysed by 3-hydroxyisobutyryl-CoA hydrolase: DICSQDRAFT_132272.
  (S)-3-Hydroxyisobutyrate <=> (S)-Methylmalonate semialdehyde. (S)-3-Hydroxyisobutyrate + NAD+ <=> (S)-Methylmalonate semialdehyde + NADH + H+ (R05066, EC 1.1.1.31). Catalysed by 3-hydroxyisobutyrate dehydrogenase: DICSQDRAFT_151801.
  (S)-Methylmalonate semialdehyde => Methylmalonate. (S)-Methylmalonate semialdehyde + NAD+ + H2O <=> Methylmalonate + NADH + H+ (R03869, EC 1.2.1.3). Catalysed by aldehyde dehydrogenase (NAD+): DICSQDRAFT_103505, DICSQDRAFT_138758, DICSQDRAFT_158024; aldehyde dehydrogenase family 7 member A1: DICSQDRAFT_71439, DICSQDRAFT_71492.
  3-Methylcrotonyl-CoA <=> 3-Hydroxyisovaleryl-CoA. 3-Hydroxyisovaleryl-CoA <=> 3-Methylcrotonyl-CoA + H2O (R04137, EC 4.2.1.17). Catalysed by enoyl-CoA hydratase: DICSQDRAFT_108586.
  Acetoacetate <=> Acetoacetyl-CoA. Succinyl-CoA + Acetoacetate <=> Succinate + Acetoacetyl-CoA (R00410, EC 2.8.3.5). Catalysed by 3-oxoacid CoA-transferase: DICSQDRAFT_132195, DICSQDRAFT_97752.
  Acetoacetate => Acetoacetyl-CoA. ATP + Acetoacetate + CoA <=> AMP + Diphosphate + Acetoacetyl-CoA (R01357, EC 6.2.1.16). Catalysed by acetoacetyl-CoA synthetase: DICSQDRAFT_86811.
  L-Valine <=> 3-Methyl-2-oxobutanoic acid. L-Valine + 2-Oxoglutarate <=> 3-Methyl-2-oxobutanoic acid + L-Glutamate (R01214, EC 2.6.1.42). Catalysed by branched-chain amino acid aminotransferase: DICSQDRAFT_130786.
  2-Methyl-3-oxopropanoate => Propanoyl-CoA. 2-Methyl-3-oxopropanoate + CoA + NAD+ <=> Propanoyl-CoA + CO2 + NADH + H+ (R00922, EC 1.2.1.27). Catalysed by malonate-semialdehyde dehydrogenase (acetylating) / methylmalonate-semialdehyde dehydrogenase: DICSQDRAFT_76415.
  L-Isoleucine <=> (S)-3-Methyl-2-oxopentanoic acid. L-Isoleucine + 2-Oxoglutarate <=> (S)-3-Methyl-2-oxopentanoic acid + L-Glutamate (R02199, EC 2.6.1.42). Catalysed by branched-chain amino acid aminotransferase: DICSQDRAFT_130786.

[Compounds on the reference map, across all species]
Acetyl-CoA; Thiamin diphosphate; Succinyl-CoA; Propanoyl-CoA; L-Leucine; 3-Methyl-2-oxobutanoic acid; Acetoacetate; L-Valine; 4-Methyl-2-oxopentanoate; Acetoacetyl-CoA; 2-Methyl-3-oxopropanoate; (S)-3-Hydroxy-3-methylglutaryl-CoA; L-Isoleucine; 2-Methylpropanoyl-CoA; (S)-3-Methyl-2-oxopentanoic acid; (S)-Methylmalonyl-CoA; (R)-3-Amino-2-methylpropanoate; (R)-Methylmalonyl-CoA; Methylmalonate; 3-Methylbutanoyl-CoA; 3-Methylcrotonyl-CoA; 3-Methylglutaconyl-CoA; L-3-Aminoisobutanoate; 2-Methylacetoacetyl-CoA; 2-Methylbut-2-enoyl-CoA; 2-Methylprop-2-enoyl-CoA; (2S,3S)-3-Hydroxy-2-methylbutanoyl-CoA; Branched chain fatty acid; 3-Hydroxyisovaleryl-CoA; (S)-3-Hydroxyisobutyryl-CoA; (S)-3-Hydroxyisobutyrate; (S)-Methylmalonate semialdehyde; Enzyme N6-(lipoyl)lysine; Enzyme N6-(dihydrolipoyl)lysine; 3-Methyl-1-hydroxybutyl-ThPP; [Dihydrolipoyllysine-residue (2-methylpropanoyl)transferase] S-(3-methylbutanoyl)dihydrolipoyllysine; 2-Methyl-1-hydroxypropyl-ThPP; [Dihydrolipoyllysine-residue (2-methylpropanoyl)transferase] S-(2-methylpropanoyl)dihydrolipoyllysine; 2-Methyl-1-hydroxybutyl-ThPP; [Dihydrolipoyllysine-residue (2-methylpropanoyl)transferase] S-(2-methylbutanoyl)dihydrolipoyllysine; (S)-2-Methylbutanoyl-CoA; 3-Hydroxyisovalerate

[Modules complete in this genome]
  Leucine degradation, leucine => acetoacetate + acetyl-CoA (M00036)

[Related pathways]
  Citrate cycle (TCA cycle); Pyrimidine metabolism; Valine, leucine and isoleucine biosynthesis; Propanoate metabolism; Terpenoid backbone biosynthesis
